Ubiquinone biosynthesis in Plantactinospora BB1

Genome GCF_003030385.1 (Actinomycetota); 6 of 9 orthologous groups present.

- UbiA, 4-hydroxybenzoate polyprenyltransferase (COG0382; EC 2.5.1.39): C6W10_RS02430 (WP_107256150.1, 322 aa), C6W10_RS07435 (WP_199853887.1, 295 aa), C6W10_RS21280 (WP_107259901.1, 327 aa), C6W10_RS28315 (WP_107262050.1, 300 aa), C6W10_RS34745 (WP_107263230.1, 292 aa)
- UbiD, 3-polyprenyl-4-hydroxybenzoate decarboxylase catalytic subunit (COG0043; EC 4.1.1.98): C6W10_RS28310 (WP_107262048.1, 487 aa)
- UbiX, 3-polyprenyl-4-hydroxybenzoate decarboxylase partner subunit (COG0163; EC 2.5.1.129): C6W10_RS28345 (WP_107262062.1, 209 aa)
- UbiH, 2-polyprenyl-6-methoxyphenol hydroxylase (COG0654; EC 1.14.13.240): C6W10_RS00900 (WP_234361555.1, 377 aa), C6W10_RS03100 (WP_107256344.1, 390 aa), C6W10_RS03355 (WP_107256422.1, 449 aa), C6W10_RS03580 (WP_107256497.1, 415 aa), C6W10_RS12275 (WP_107258175.1, 368 aa), C6W10_RS12795 (WP_107258260.1, 449 aa), C6W10_RS12835 (WP_234361728.1, 486 aa), C6W10_RS12865 (WP_107258272.1, 373 aa), C6W10_RS15385 (WP_199853936.1, 391 aa), C6W10_RS16715 (WP_107258880.1, 474 aa), C6W10_RS17355 (WP_107258972.1, 462 aa), C6W10_RS17660 (WP_199854044.1, 403 aa), C6W10_RS21345 (WP_199853711.1, 453 aa), C6W10_RS21580 (WP_107259981.1, 415 aa), C6W10_RS25840 (WP_107261253.1, 399 aa), C6W10_RS29640 (WP_107262425.1, 529 aa)
- AarF, Probable protein kinase of UbiI (COG0661): C6W10_RS10460 (WP_107257900.1, 463 aa)
- UbiG, 2-polyprenyl-6-hydroxyphenol methylase (COG2227; EC 2.1.1.222): C6W10_RS01585 (WP_199853831.1, 5780 aa), C6W10_RS03165 (WP_107256362.1, 271 aa), C6W10_RS05050 (WP_107256959.1, 262 aa), C6W10_RS06445 (WP_107257252.1, 213 aa), C6W10_RS07440 (WP_107257416.1, 266 aa), C6W10_RS07920 (WP_107263749.1, 1687 aa), C6W10_RS21830 (WP_199853722.1, 265 aa), C6W10_RS22855 (WP_107260368.1, 405 aa), C6W10_RS24490 (WP_107260867.1, 289 aa), C6W10_RS25240 (WP_107261073.1, 381 aa), C6W10_RS26305 (WP_107261410.1, 249 aa), C6W10_RS30915 (WP_107262620.1, 503 aa), C6W10_RS33770 (WP_107263081.1, 245 aa), C6W10_RS35840 (WP_234361539.1, 152 aa)
Not found in this genome: UbiC (COG3161), COQ7 (COG2941), COQ4 (COG5031)
